A KEGG organism pathway
Organism: Klebsiella africana (Prokaryotes > Bacteria > Enterobacteria > Klebsiella)
The steps and any description are KEGG's general ones. This genome's genes are matched to them by orthology.

Reaction sequence 1
Step 1: Ascorbate => L-Ascorbate 6-phosphate. Protein N(pi)-phospho-L-histidine + Ascorbate <=> Protein histidine + L-Ascorbate 6-phosphate (R07671, EC 2.7.1.194). Catalysed by ascorbate PTS system EIIA or EIIAB component: LGL98_12400, LGL98_19590, ulaC (LGL98_22745), LGL98_24680; ascorbate PTS system EIIB component: LGL98_12405, LGL98_19595, ulaB (LGL98_22750), LGL98_24700; ascorbate PTS system EIIC component: LGL98_12410, LGL98_19600, ulaA (LGL98_22755), LGL98_24695.
Step 2: L-Ascorbate 6-phosphate => 3-Dehydro-L-gulonate 6-phosphate. L-Ascorbate 6-phosphate + H2O <=> 3-Dehydro-L-gulonate 6-phosphate (R07677, EC 3.1.1.-). Catalysed by L-ascorbate 6-phosphate lactonase: ulaG (LGL98_22760).
Step 3: 3-Dehydro-L-gulonate 6-phosphate => L-Xylulose 5-phosphate. 3-Dehydro-L-gulonate 6-phosphate + H+ <=> L-Xylulose 5-phosphate + CO2 (R07125, EC 4.1.1.85). Catalysed by 3-dehydro-L-gulonate-6-phosphate decarboxylase: ulaD (LGL98_00875), ulaD (LGL98_22740).
Step 4: L-Xylulose 5-phosphate => L-Ribulose 5-phosphate. L-Ribulose 5-phosphate <=> L-Xylulose 5-phosphate (R03244, EC 5.1.3.22). Catalysed by L-ribulose-5-phosphate 3-epimerase: LGL98_00870, LGL98_22735.
Step 5: L-Ribulose 5-phosphate <=> D-Xylulose 5-phosphate (R05850, EC 5.1.3.4). Catalysed by L-ribulose-5-phosphate 4-epimerase: araD (LGL98_00865), araD (LGL98_21140), LGL98_22730.

Reaction sequence 2
Step 1: UDP-glucose => UDP-glucuronate. UDP-glucose + H2O + 2 NAD+ <=> UDP-glucuronate + 2 NADH + 2 H+ (R00286, EC 1.1.1.22). Catalysed by UDPglucose 6-dehydrogenase: ugd (LGL98_08285).
Step 2: UDP-glucuronate <=> UDP-D-galacturonate (R01385, EC 5.1.3.6). Catalysed by UDP-glucuronate 4-epimerase: LGL98_08295.

Further reactions
L-Gulonate <=> L-Gulono-1,4-lactone. L-Gulono-1,4-lactone + H2O <=> L-Gulonate (R02933, EC 3.1.1.17). Catalysed by gluconolactonase: LGL98_00610.
D-Glucarate <=> 5-Dehydro-4-deoxy-D-glucarate. D-Glucarate <=> 5-Dehydro-4-deoxy-D-glucarate + H2O (R02752, EC 4.2.1.40). Catalysed by glucarate dehydratase: gudD (LGL98_04925).
2,5-Dioxopentanoate <=> 2-Oxoglutarate. 2,5-Dioxopentanoate + NADP+ + H2O <=> 2-Oxoglutarate + NADPH + H+ (R00264, EC 1.2.1.26). Catalysed by 2,5-dioxopentanoate dehydrogenase: LGL98_21755.
5-Dehydro-4-deoxy-D-glucarate <=> 2-Hydroxy-3-oxopropanoate + Pyruvate. 5-Dehydro-4-deoxy-D-glucarate <=> Pyruvate + 2-Hydroxy-3-oxopropanoate (R02754, EC 4.1.2.20). Catalysed by 2-dehydro-3-deoxyglucarate aldolase: garL (LGL98_02950).
2-Hydroxy-3-oxopropanoate + Pyruvate <=> 2-Dehydro-3-deoxy-D-glucarate (R03277, EC 4.1.2.20). Catalysed by 2-dehydro-3-deoxyglucarate aldolase: garL.
D-Glucarate <=> 2-Dehydro-3-deoxy-D-glucarate. D-Glucarate <=> 2-Dehydro-3-deoxy-D-glucarate + H2O (R08056, EC 4.2.1.40). Catalysed by glucarate dehydratase: gudD.
L-Galactonate => D-Tagaturonate. L-Galactonate + NAD+ <=> D-Tagaturonate + NADH + H+ (R12146, EC 1.1.1.414). Catalysed by L-galactonate 5-dehydrogenase: LGL98_21680.
3-Dehydro-L-gulonate <=> (4R,5S)-4,5,6-Trihydroxy-2,3-dioxohexanoate. 3-Dehydro-L-gulonate + NAD+ <=> (4R,5S)-4,5,6-Trihydroxy-2,3-dioxohexanoate + NADH + H+ (R02637, EC 1.1.1.130). Catalysed by 3-dehydro-L-gulonate 2-dehydrogenase: yiaK (LGL98_00900).
3-Dehydro-L-gulonate <=> (4R,5S)-4,5,6-Trihydroxy-2,3-dioxohexanoate. 3-Dehydro-L-gulonate + NADP+ <=> (4R,5S)-4,5,6-Trihydroxy-2,3-dioxohexanoate + NADPH + H+ (R02639, EC 1.1.1.130). Catalysed by 3-dehydro-L-gulonate 2-dehydrogenase: yiaK.
D-Galactarate <=> 5-Dehydro-4-deoxy-D-glucarate. D-Galactarate <=> 5-Dehydro-4-deoxy-D-glucarate + H2O (R05608, EC 4.2.1.42). Catalysed by galactarate dehydratase: garD (LGL98_02940); L-talarate/galactarate dehydratase: LGL98_11520.
3-Dehydro-L-gulonate => 3-Dehydro-L-gulonate 6-phosphate. 3-Dehydro-L-gulonate + ATP <=> 3-Dehydro-L-gulonate 6-phosphate + ADP (R07127, EC 2.7.1.53). Catalysed by L-xylulokinase: LGL98_00880.

Name of this pathway: Ascorbate and aldarate metabolism - Klebsiella africana
KEGG pathway kar00053
Class: Metabolism > Carbohydrate metabolism

Modules complete in this genome
Ascorbate degradation, ascorbate => D-xylulose-5P (M00550)
UDP-GlcA/GalA biosynthesis, UDP-Glc => UDP-GlcA => UDP-GalA (M00999)
